Organism: Aliiroseovarius crassostreae S044, genome GCF_025137635.1 (Alphaproteobacteria); 5 of 8 orthologous groups of one pathway present.

- PdxB, 4-phosphoerythronate dehydrogenase (COG1052; EC 1.1.1.290): K3J57_RS01630 (WP_259796801.1, 317 aa), K3J57_RS02365 (WP_259786206.1, 328 aa)
  4-phospho-D-erythronate + NAD(+) = (R)-3-hydroxy-2-oxo-4-phosphooxybutanoate + NADH + H(+)
- dxs, Deoxyxylulose-5-phosphate synthase (COG1154; EC 2.2.1.7): K3J57_RS14775 (WP_259796507.1, 642 aa)
  D-glyceraldehyde 3-phosphate + pyruvate + H(+) = 1-deoxy-D-xylulose 5-phosphate + CO2
- pdxA, 4-hydroxy-L-threonine phosphate dehydrogenase PdxA (COG1995; EC 1.1.1.262): K3J57_RS05555 (WP_259797419.1, 339 aa)
  4-(phosphooxy)-L-threonine + NAD(+) = 3-amino-2-oxopropyl phosphate + CO2 + NADH
- pdxJ, Pyridoxine 5'-phosphate synthase PdxJ (COG0854; EC 2.6.99.2): K3J57_RS00995 (WP_259776450.1, 250 aa)
  3-amino-2-oxopropyl phosphate + 1-deoxy-D-xylulose 5-phosphate = pyridoxine 5'-phosphate + phosphate + 2 H2O + H(+)
- pdxH, Pyridoxine/pyridoxamine 5'-phosphate oxidase (COG0259; EC 1.4.3.5): K3J57_RS07530 (WP_259790381.1, 201 aa)
  (1) pyridoxamine 5'-phosphate + O2 + H2O = pyridoxal 5'-phosphate + H2O2 + NH4(+). (2) pyridoxine 5'-phosphate + O2 = pyridoxal 5'-phosphate + H2O2
Not found in this genome: pdxK (COG2240), SNZ1 (COG0214), SNZ2 (COG0311)

Pathway or system: Pyridoxal phosphate biosynthesis.
